Siroheme biosynthesis in Paenibacillus tianmuensis

Class: Porphyrin-containing compound metabolism. Proteins placed by automatic annotation (unreviewed entries).

Sub-pathway: sirohydrochlorin from precorrin-2
Step 1 of 1: precorrin-2 dehydrogenase (EC 1.3.1.76). Genes: SAMN04487970_100875 (A0A1G4QPP5)
  precorrin-2 + NAD(+) = sirohydrochlorin + NADH + 2 H(+) [RHEA:15613]
